Organism: Alloprevotella tannerae ATCC 51259. Proteins placed by automatic annotation (unreviewed entries).

Member: aldose 1-epimerase (EC 5.1.3.3). Genes: GCWU000325_01808 (C9LHV4)
  alpha-D-glucose = beta-D-glucose [RHEA:10264]

Pathway: hexose metabolism (carbohydrate metabolism) in Alloprevotella tannerae ATCC 51259.
